One subsystem of EMBL GEMs Arenibacter certesii DSM 19833, a genome-scale metabolic model of Arenibacter certesii DSM 19833: 3 reactions.
The model file names no subsystems; reactions are grouped by the subsystem or pathway that their identifiers have in BiGG, VMH, KEGG or MetaCyc, so a group may be only a fragment of its pathway.

1. FAO10
   ATP + 9 CoA + 7 FAD + 8 H2O + 8 NAD+ + Octadecenoate (n-C18:1) -> 9 Acetyl-CoA + AMP + 7 FADH2 + 8 H+ + 8 NADH + Diphosphate  (cytosol)

2. PLIPA1E180, EC 3.1.1.32
   H2O + Phosphatidylethanolamine (dioctadecanoyl, n-C18:0) -> 2-Acyl-sn-glycero-3-phosphoethanolamine (n-C18:0) + H+ + Octadecanoate (n-C18:0)  (cytosol)

3. Fatty acid oxidation (octadecanoate)
   ATP + 9 CoA + 8 FAD + 8 H2O + 8 NAD+ + Octadecanoate (n-C18:0) -> 9 Acetyl-CoA + AMP + 8 FADH2 + 8 H+ + 8 NADH + Diphosphate  (cytosol)

Subsystem: Fatty Acid Metabolism